A KEGG organism pathway
Organism: Treponema ruminis (Prokaryotes > Bacteria > Spirochaetota > Treponema)
Genes are placed on KEGG's reference pathway by orthology. The organism may not use every step.

## Genes
DYE50_07775: long-chain fatty acid--CoA ligase [K01897; EC 6.2.1.3]
DYE50_09565: NAD(+) diphosphatase [K03426; EC 3.6.1.22]
DYE50_10265: NAD(+) diphosphatase [K03426; EC 3.6.1.22]
DYE50_11155: NUDIX domain-containing protein [K03426; EC 3.6.1.22]
DYE50_12385: NUDIX domain-containing protein [K03426; EC 3.6.1.22]
DYE50_09830: NADP-dependent isocitrate dehydrogenase [K00031; EC 1.1.1.42]

Name of this pathway: Peroxisome - Treponema ruminis
KEGG pathway tri04146
Class: Cellular Processes > Transport and catabolism
